tetrahydrofolate biosynthesis I

Organism: Daucus carota subsp. Sativus
Source: CarrotCyc enzyme list, placed on PMN pathways by enzyme name (computationally predicted pathway/genome database)

Identifier: PWY-6614
Synonyms: folic acid biosynthesis I; folate biosynthesis I; THF biosynthesis I
Pathway class: Folate Biosynthesis
Linked pathways: 5,6,7,8-tetrahydrofolate -> folate polyglutamylation; (7,8-dihydropterin-6-yl)methyl diphosphate -> 6-hydroxymethyl-dihydropterin diphosphate biosynthesis I; 4-aminobenzoate -> 4-aminobenzoate biosynthesis; a tetrahydrofolate -> folate polyglutamylation
Evidence in the reference record: experimental

Summary (from the reference record of this pathway):
General Background Tetrahydrofolate (vitamin B9) and its derivatives, commonly termed folates, are essential cofactors that facilitate the transfer of one-carbon units from donor molecules into important biosynthetic pathways leading to methionine, purine, and pyrimidine biosynthesis. Folates also mediate the interconversion of serine and glycine, play a role in histidine catabolism [PMID 11001804], and in plants are also involved in photorespiration, amino acid metabolism and chloroplastic protein biosynthesis [PMID 11960743] [PMID 12644692]. Folates are abundant in green leaves, and folic acid was initially isolated from a large amount (four tons) of spinach leaves. The name folate is derived from the Latin folium (leaf) [PMID 3067148]. Folates are modified by the addition of glutamate moieties conjugated one to another via a series of γ-glutamyl links to form an oligo-γ-glutamyl tail. The polyglutamylated forms are usually preferred by the enzymes that use folates since the turnover rate of those compounds is markedly increased [PMID 9190084]. In addition, in eukaryotic cells the glutamylated forms of folate facilitate the retention of the vitamin within the cell and its subcellular compartments [PMID 1916088]. The product of this pathway, tetrahydropteroyl mono-L-glutamate (tetrahydropteroylmonoglutamate, H4PteGlu1, THF), is merely the parent structure of this large family of coenzymes. Members of the family differ in the oxidation state of the pteridine ring, the character of the one-carbon substituent at the N5 and N10 positions (see folate transformations I), and the number of conjugated glutamate residues (see folate polyglutamylation). About This Pathway This pathway for the de novo biosynthesis of folates is found in bacteria, fungi, and plants. Folates are tripartite molecules and are made up of a pterin, 4-aminobenzoate and L-glutamate moieties. The first two are synthesized from GTP and chorismate, respectively (see pathway 6-hydroxymethyl-dihydropterin diphosphate biosynthesis I for the biosynthesis of the former). The consecutive action of the FolK, FolP, FolC, and FolA enzymes finally produces the final product, tetrahydropteroyl mono-L-glutamate [PMID 12039964]. In plants the pterin moiety is formed from GTP in the cytosol, which couples to pABA (synthesized in plastids) in mitochondria followed by subsequent glutamylation and reduction steps which may take place in cytosol, mitochondria and plastids [PMID 11960743, 11752472]. The recent discovery that folylpolyglutamate synthases are present in cytosol, mitochondria and plastids with each of them encoded by a different gene in Arabidopsis thaliana [PMID 11752472] points to the fact that at least parts of the pathway can be carried out independently in those compartments. In addition to the de novo pathway, many organisms also possess salvage pathways that are used to re-synthesize tetrahydrofolate from breakdown products of folates in the cell, such as 5 or 10-formyl-tetrahydrofolate. About Folates In Animals While plants and many microorganisms can synthesize folate coenzymes by the de novo synthesis pathway, vertebrates are absolutely dependent on nutritional sources, making folate a vitamin. Food folates exist mainly as N5-methyl-tetrahydropteroyl mono-L-glutamate (5-methyl-H4PteGlun) and 10-formyl-tetrahydrofolate mono-L-glutamate (formyl-H4PteGlun) [PMID 405403]. Polyglutamyl folates are hydrolyzed to folylmonoglutamates by γ-glutamyl hydrolase, and metabolized within the enterocyte into 5-methyl-H4PteGlu1. This monoglutamyl folate coenzyme is the plasma form of the vitamin [PMID 13906633, 2736319], and is transported to peripheral tissues where it is demethylated by the vitamin B12-dependent folylpolyglutamate γ-glutamyl hydrolase to monoglutamyl tetrahydrofolate (H4PteGlu1). Insufficient supply of the vitamin in vertebrates leads to anemia in adults, and has been shown to cause neural tube malformation in human embryos [PMID 11744531]. In addition, folate defficiency has been linked to a number of other birth defects, several types of cancer, dementia, affective disorders, Down's syndrom, and serious conditions affecting pregnancy outcome (for a review, see [PMID 11001804]).

Reactions in order:
1. (7,8-dihydropterin-6-yl)methyl diphosphate + 4-aminobenzoate => 7,8-dihydropteroate + diphosphate (EC 2.5.1.15; H2PTEROATESYNTH-RXN)
   enzyme: dihydropteroate synthase, encoded by DCAR_004043
2. L-glutamate + 7,8-dihydropteroate + ATP => H+ + 7,8-dihydrofolate monoglutamate + phosphate + ADP (EC 6.3.2.12; DIHYDROFOLATESYNTH-RXN)
   enzyme: dihydrofolate synthetase, encoded by DCAR_024416
3. a 7,8-dihydrofolate + NADPH + H+ => a tetrahydrofolate + NADP+ (EC 1.5.1.3; DIHYDROFOLATEREDUCT-RXN)
   enzyme: dihydrofolate reductase, encoded by DCAR_003660, DCAR_009806, DCAR_022987

Genes (5): DCAR_004043, DCAR_024416, DCAR_003660, DCAR_009806, DCAR_022987
